Autoimmune thyroid disease - Alexandromys fortis (reed vole)
KEGG pathway mfot05320
Organism: Alexandromys fortis (reed vole) (Eukaryotes > Animals > Mammals > Rodents)
The steps and any description are KEGG's general ones. This genome's genes are matched to them by orthology.
Class: Human Diseases > Immune disease

The classification of autoimmune throid disease (AITD) includes Hashimoto's thyroiditis (HT) or chronic autoimmune thyroiditis and its variants, Graves' disease (GD) and autoimmune atrophic thyroiditis or primary myxedema. HT is characterized by the presence of goitre, thyroid autoantibodies against thyroid peroxidase (TPO) and thyroglobulin (Tg) in serum and varying degrees of thyroid dysfunction. During HT, self-reactive CD4+ T lymphocytes (Th) recruit B cells and CD8+ T cells (CTL) into the thyroid. Disease progression leads to the death of thyroid cells and hypothyroidism. Both autoantibodies and thyroid-specific cytotoxic T lymphocytes (CTLs) have been proposed to be responsible for autoimmune thyrocyte depletion. In GD, the TSH-R is the most important autoantigen. Antibodies directed against it mimic the effects of the hormone on thyroid cells, TSH, stimulating autonomous production of thyroxine and triiodothyronine and causing hyperthyroidism. The presence of TSH-R-blocking antibodies that bind the TSH receptor in a similar fashion to the antibodies in patients with Grave's disease but that block rather than activate the receptor explains some cases of atrophic hypothyroidism.

Interactions and regulation (reference wiring, genes placed by orthology):
  Cd80/Cd86 activates Cd28.
  126494845 [MHC2] group (126494845 [MHC2], 126494850 [MHC2], 126494852 [MHC2], 126494853 [MHC2], 126494854 [MHC2], 126494856 [MHC2], 126494857 [MHC2], 126494858 [MHC2], 126495602 [MHC2], 126495603 [MHC2], 126495604 [MHC2], 126496141 [MHC2], 126499777 [MHC2], 126499785 [MHC2], 126499788 [MHC2], 126499795 [MHC2], 126500662 [MHC2], 126502560 [MHC2], 126502685 [MHC2]) activates 126493857 [TRAV].
  Faslg activates Fas.
  126494243 [MHC1] group (126494243 [MHC1], 126494244 [MHC1], 126494248 [MHC1], 126494250 [MHC1], 126494251 [MHC1], 126494252 [MHC1], 126494272 [MHC1], 126494405 [MHC1], 126494874 [MHC1], 126495552 [MHC1], 126495553 [MHC1], 126495556 [MHC1], 126495655 [MHC1], 126495669 [MHC1], 126495676 [MHC1], 126495678 [MHC1], 126495861 [MHC1], 126495862 [MHC1], 126495896 [MHC1], 126495897 [MHC1], 126496142 [MHC1], 126496283 [MHC1], 126499744 [MHC1]) activates 126493857 [TRAV].
  Cd40lg activates Cd40.
  Cd86 activates Cd28.

Genes:
  Tpo (126491107): thyroid peroxidase [K00431; EC 1.11.1.8]
  126492597: granzyme B-like [K01353; EC 3.4.21.79]
  126492601: granzyme B(G,H)-like isoform X1 [K01353; EC 3.4.21.79]
  126492609: granzyme C-like [K01353; EC 3.4.21.79]
  126496582: granzyme B(G,H)-like [K01353; EC 3.4.21.79]
  Cd40 (126507111): tumor necrosis factor receptor superfamily member 5 [K03160]
  Cd40lg (126512121): CD40 ligand [K03161]
  Tshr (126507715): thyrotropin receptor [K04249]
  Faslg (126511310): tumor necrosis factor ligand superfamily member 6 [K04389]
  Fas (126511231): tumor necrosis factor receptor superfamily member 6 [K04390]
  Tshb (126510835): thyrotropin subunit beta isoform X1 [K05251]
  Cd80 (126505596): T-lymphocyte activation antigen CD80 [K05412]
  Cd86 (126488737): T-lymphocyte activation antigen CD86 isoform X1 [K05413]
  126510709: interferon alpha-12-like [K05414]
  126510710: interferon alpha-12-like [K05414]
  126510711: interferon alpha-12-like [K05414]
  126510712: interferon alpha-12-like [K05414]
  126510718: interferon alpha-12-like [K05414]
  126510725: interferon alpha-1-like [K05414]
  126510729: interferon alpha-1-like [K05414]
  126510739: interferon alpha-12-like [K05414]
  126510740: interferon alpha-12-like [K05414]
  Il5 (126510951): interleukin-5 [K05428]
  Il2 (126499332): interleukin-2 [K05429]
  Il4 (126510971): interleukin-4 [K05430]
  Il10 (126505054): interleukin-10 [K05443]
  Cd28 (126508842): T-cell-specific surface glycoprotein CD28 isoform X1 [K06470]
  Ctla4 (126508824): cytotoxic T-lymphocyte protein 4 isoform X1 [K06538]
  126494243: patr class I histocompatibility antigen, CH28 alpha chain-like [K06751]
  126494244: class I histocompatibility antigen, B alpha chain-like [K06751]
  126494248: patr class I histocompatibility antigen, A-126 alpha chain-like [K06751]
  126494250: class I histocompatibility antigen, Gogo-B*0102 alpha chain-like [K06751]
  126494251: saoe class I histocompatibility antigen, A alpha chain-like [K06751]
  126494252: saoe class I histocompatibility antigen, A alpha chain-like [K06751]
  126494272: H-2 class I histocompatibility antigen, Q10 alpha chain-like isoform X1 [K06751]
  126494405: H-2 class I histocompatibility antigen, D-37 alpha chain-like isoform X1 [K06751]
  126494874: H-2 class I histocompatibility antigen, Q10 alpha chain-like isoform X1 [K06751]
  126495552: H-2 class I histocompatibility antigen, Q10 alpha chain-like isoform X1 [K06751]
  126495553: H-2 class I histocompatibility antigen, D-37 alpha chain-like [K06751]
  126495556: H-2 class I histocompatibility antigen, D-37 alpha chain-like isoform X1 [K06751]
  126495655: H-2 class I histocompatibility antigen, Q10 alpha chain-like isoform X1 [K06751]
  126495669: patr class I histocompatibility antigen, A-2 alpha chain-like [K06751]
  126495676: H-2 class I histocompatibility antigen, L-D alpha chain-like [K06751]
  126495678: H-2 class I histocompatibility antigen, Q10 alpha chain-like [K06751]
  126495861: RT1 class I histocompatibility antigen, AA alpha chain-like isoform X1 [K06751]
  126495862: H-2 class I histocompatibility antigen, L-D alpha chain-like [K06751]
  126495896: H-2 class I histocompatibility antigen, alpha chain-like isoform X1 [K06751]
  126495897: H-2 class I histocompatibility antigen, Q10 alpha chain-like isoform X1 [K06751]
  126496142: H-2 class I histocompatibility antigen, Q10 alpha chain-like [K06751]
  126496283: H-2 class I histocompatibility antigen, alpha chain-like [K06751]
  126499744: H-2 class I histocompatibility antigen, Q10 alpha chain-like [K06751]
  126494845: rano class II histocompatibility antigen, A beta chain-like [K06752]
  126494850: H-2 class II histocompatibility antigen, E-D beta chain-like isoform X1 [K06752]
  126494852: H-2 class II histocompatibility antigen, E-U alpha chain [K06752]
  126494853: HLA class II histocompatibility antigen, DO beta chain-like [K06752]
  126494854: rano class II histocompatibility antigen, B-1 beta chain-like isoform X1 [K06752]
  126494856: H-2 class II histocompatibility antigen, A-R alpha chain-like [K06752]
  126494857: H-2 class II histocompatibility antigen, A-F alpha chain-like [K06752]
  126494858: HLA class II histocompatibility antigen, DR beta 5 chain-like [K06752]
  126495602: rano class II histocompatibility antigen, A beta chain [K06752]
  126495603: H-2 class II histocompatibility antigen, A-F alpha chain-like [K06752]
  126495604: H-2 class II histocompatibility antigen, A-R alpha chain-like [K06752]
  126496141: rano class II histocompatibility antigen, A beta chain-like [K06752]
  126499777: class II histocompatibility antigen, M alpha chain [K06752]
  126499785: HLA class II histocompatibility antigen, DO alpha chain [K06752]
  126499788: HLA class II histocompatibility antigen, DP beta 1 chain-like [K06752]
  126499795: RLA class II histocompatibility antigen, DP alpha-1 chain [K06752]
  126500662: rano class II histocompatibility antigen, B-1 beta chain-like [K06752]
  126502560: HLA class II histocompatibility antigen, DO beta chain isoform X1 [K06752]
  126502685: class II histocompatibility antigen, M beta 1 chain [K06752]
  Prf1 (126501216): perforin 1 [K07818]
  Cga (126503682): glycoprotein hormones alpha chain [K08522]
  126493857: T cell receptor alpha chain V region [K10784]
  Tg (126503548): thyroglobulin [K10809]
